Organism: Ananas comosus
Source: MapMan bin assignment (PLAZA 5.0)

Genes assigned to this bin (1):
- LOC109710541 (ribosome maturation protein SBDS)

MapMan bin: Protein biosynthesis > ribosome biogenesis > large ribosomal subunit (LSU) > LSU processome > 60S ribosomal subunit cytoplasmic maturation > maturation factor (Sdo1)
Identifier: 17.1.2.2.3.5
Parent bin: Protein biosynthesis > ribosome biogenesis > large ribosomal subunit (LSU) > LSU processome > 60S ribosomal subunit cytoplasmic maturation
